# SLITRK3
Organism: Canis lupus familiaris

Receptors in cell-cell communication lists:
PTPRD: listed by ConnectomeDB2025; inferred from the human pair; PMID 22286174, 23345436
PTPRS: listed by ConnectomeDB2025; inferred from the human pair; PMID 23345436